MapMan bin: RNA processing > RNA modification > pseudouridylation > tRNA pseudouridine synthase (TruD)
Species: Daucus carota
Database: MapMan bin assignment (PLAZA 5.0)
Identifier: 16.5.3.3
Parent bin: RNA processing > RNA modification > pseudouridylation

Genes assigned to this bin (1):
- DCAR_006618
